IMP biosynthesis via salvage pathway in Batrachochytrium dendrobatidis JAM81

Class: Purine metabolism. Proteins placed by automatic annotation (unreviewed entries).

Sub-pathway: IMP from hypoxanthine
Step 1 of 1: hypoxanthine phosphoribosyltransferase (EC 2.4.2.8). Genes: BATDEDRAFT_91122 (F4P9V2)
  IMP + diphosphate = hypoxanthine + 5-phospho-alpha-D-ribose 1-diphosphate [RHEA:17973]

Not placed at a step:
Other members. Genes: BATDEDRAFT_599 (F4NSK4)
